# Pantothenate and CoA biosynthesis - Thermococcus paralvinellae
KEGG pathway ths00770
Organism: Thermococcus paralvinellae (Prokaryotes > Archaea > Methanobacteriota > Thermococcus)
The steps and any description are KEGG's general ones. This genome's genes are matched to them by orthology.
Class: Metabolism > Metabolism of cofactors and vitamins

## Coenzyme A biosynthesis, archaea, 2-oxoisovalerate => 4-phosphopantoate => CoA (module M00914, complete in this genome)
Step 1: 3-Methyl-2-oxobutanoic acid => 2-Dehydropantoate. 5,10-Methylenetetrahydrofolate + 3-Methyl-2-oxobutanoic acid + H2O <=> Tetrahydrofolate + 2-Dehydropantoate (R01226, EC 2.1.2.11). Catalysed by 3-methyl-2-oxobutanoate hydroxymethyltransferase: TES1_0929.
Step 2: 2-Dehydropantoate <=> (R)-Pantoate. (R)-Pantoate + NADP+ <=> 2-Dehydropantoate + NADPH + H+ (R02472, EC 1.1.1.169). Catalysed by 2-dehydropantoate 2-reductase: TES1_1566.
Step 3: (R)-Pantoate => (R)-4-Phosphopantoate. ATP + (R)-Pantoate <=> ADP + (R)-4-Phosphopantoate (R09378, EC 2.7.1.169). Catalysed by pantoate kinase: TES1_1911.
Step 4: (R)-4-Phosphopantoate => D-4'-Phosphopantothenate. ATP + (R)-4-Phosphopantoate + beta-Alanine <=> AMP + Diphosphate + D-4'-Phosphopantothenate (R09379, EC 6.3.2.36). Catalysed by 4-phosphopantoate---beta-alanine ligase: TES1_1388.
Step 5: D-4'-Phosphopantothenate => (R)-4'-Phosphopantothenoyl-L-cysteine. CTP + D-4'-Phosphopantothenate + L-Cysteine <=> CMP + Diphosphate + (R)-4'-Phosphopantothenoyl-L-cysteine (R04231, EC 6.3.2.5). Catalysed by phosphopantothenoylcysteine decarboxylase / phosphopantothenate---cysteine ligase: TES1_0547.
Step 6: (R)-4'-Phosphopantothenoyl-L-cysteine => Pantetheine 4'-phosphate. (R)-4'-Phosphopantothenoyl-L-cysteine <=> Pantetheine 4'-phosphate + CO2 (R03269, EC 4.1.1.36). Catalysed by phosphopantothenoylcysteine decarboxylase / phosphopantothenate---cysteine ligase: TES1_0547.
Step 7: Pantetheine 4'-phosphate <=> Dephospho-CoA. ATP + Pantetheine 4'-phosphate <=> Diphosphate + Dephospho-CoA (R03035, EC 2.7.7.3). Catalysed by pantetheine-phosphate adenylyltransferase: TES1_1785.
Step 8: Dephospho-CoA => CoA. GTP + Dephospho-CoA <=> GDP + CoA (R12608, EC 2.7.1.237). Catalysed by GTP-dependent dephospho-CoA kinase: TES1_1964.

## Further reactions
L-Aspartate => beta-Alanine. L-Aspartate <=> beta-Alanine + CO2 (R00489, EC 4.1.1.11). Catalysed by tyrosine decarboxylase / aspartate 1-decarboxylase: TES1_1892.
Dephospho-CoA => CoA. ATP + Dephospho-CoA <=> ADP + CoA (R00130, EC 2.7.1.24). Catalysed by dephospho-CoA kinase: TES1_1426.

## Modules complete in this genome
Coenzyme A biosynthesis, archaea, 2-oxoisovalerate => 4-phosphopantoate => CoA (M00914)
